# Protein biosynthesis > organelle machinery > mitochondrial ribosome > small ribosomal subunit proteome > component mtRPS6

Organism: Populus trichocarpa
Source: MapMan bin assignment (PLAZA 5.0)

Genes assigned to this bin (1):
- LOC7470031 (uncharacterized LOC7470031)

Identifier: 17.7.1.2.5
Parent bin: Protein biosynthesis > organelle machinery > mitochondrial ribosome > small ribosomal subunit proteome
